One subsystem of EMBL GEMs Zimmermannella alba NBRC 15616, a genome-scale metabolic model of Zimmermannella alba NBRC 15616: 108 reactions and 33 genes.
The model file names no subsystems; reactions are grouped by the subsystem or pathway that their identifiers have in BiGG, VMH, KEGG or MetaCyc, so a group may be only a fragment of its pathway.

1. 3-oxoacyl-[acyl-carrier-protein] reductase (n-C4:0), EC 1.1.1.100
   Acetoacetyl-ACP + H+ + NADPH <=> (3R)-3-Hydroxyacyl-[acyl-carrier protein] + NADP+  (cytosol)
   Genes: WP_066081920.1 or WP_066082537.1

2. 3-hydroxyacyl-[acyl-carrier-protein] dehydratase (n-C4:0), EC 4.2.1.58
   (3R)-3-Hydroxyacyl-[acyl-carrier protein] => But-2-enoyl-[acyl-carrier protein] + H2O  (cytosol)

3. Enoyl-[acyl-carrier-protein] reductase (NADH) (n-C4:0), EC 2.3.1.-
   But-2-enoyl-[acyl-carrier protein] + H+ + NADH => Butyryl-ACP (n-C4:0ACP) + NAD+  (cytosol)

4. 3-oxoacyl-[acyl-carrier-protein] synthase (n-C6:0), EC 2.3.1.86
   Butyryl-ACP (n-C4:0ACP) + H+ + Malonyl-[acyl-carrier protein] => 3-Oxohexanoyl-[acyl-carrier protein] + Acyl carrier protein + CO2  (cytosol)
   Genes: WP_066078766.1

5. 3-oxoacyl-[acyl-carrier-protein] reductase (n-C6:0), EC 2.3.1.86
   3-Oxohexanoyl-[acyl-carrier protein] + H+ + NADPH <=> (R)-3-Hydroxyhexanoyl-[acyl-carrier protein] + NADP+  (cytosol)
   Genes: WP_066081920.1 or WP_066082537.1

6. 3-hydroxyacyl-[acyl-carrier-protein] dehydratase (n-C6:0), EC 4.2.1.59
   (R)-3-Hydroxyhexanoyl-[acyl-carrier protein] => H2O + Trans-Hex-2-enoyl-[acyl-carrier protein]  (cytosol)

7. Enoyl-[acyl-carrier-protein] reductase (NADH) (n-C6:0), EC 2.3.1.-
   H+ + NADH + Trans-Hex-2-enoyl-[acyl-carrier protein] => Hexanoyl-ACP (n-C6:0ACP) + NAD+  (cytosol)

8. 3-oxoacyl-[acyl-carrier-protein] synthase (n-C8:0), EC 2.3.1.86
   H+ + Hexanoyl-ACP (n-C6:0ACP) + Malonyl-[acyl-carrier protein] => 3-Oxooctanoyl-[acyl-carrier protein] + Acyl carrier protein + CO2  (cytosol)
   Genes: WP_066078766.1

9. 3-oxoacyl-[acyl-carrier-protein] reductase (n-C8:0), EC 2.3.1.86
   3-Oxooctanoyl-[acyl-carrier protein] + H+ + NADPH <=> (R)-3-Hydroxyoctanoyl-[acyl-carrier protein] + NADP+  (cytosol)
   Genes: WP_066081920.1 or WP_066082537.1

10. Acyl-[acyl-carrier-protein] synthetase (n-C14:0), EC 6.2.1.20
   Acyl carrier protein + ATP + Tetradecanoate (n-C14:0) => AMP + Myristoyl-ACP (n-C14:0ACP) + Diphosphate  (cytosol)
   Genes: WP_066080668.1

11. 3-oxoacyl-[acyl-carrier-protein] synthase (n-C16:0), EC 2.3.1.86
   H+ + Malonyl-[acyl-carrier protein] + Myristoyl-ACP (n-C14:0ACP) => 3-Oxohexadecanoyl-[acyl-carrier protein] + Acyl carrier protein + CO2  (cytosol)
   Genes: WP_066078766.1

12. 3-oxoacyl-[acyl-carrier-protein] reductase (n-C16:0), EC 2.3.1.86
   3-Oxohexadecanoyl-[acyl-carrier protein] + H+ + NADPH <=> R-3-hydroxypalmitoyl-[acyl-carrier protein] + NADP+  (cytosol)
   Genes: WP_066081920.1 or WP_066082537.1

13. 3-hydroxyacyl-[acyl-carrier-protein] dehydratase (n-C16:0), EC 4.2.1.59
   R-3-hydroxypalmitoyl-[acyl-carrier protein] => H2O + Trans-Hexadec-2-enoyl-[acyl-carrier protein]  (cytosol)

14. Enoyl-[acyl-carrier-protein] reductase (NADH) (n-C16:0), EC 1.3.1.9
   H+ + NADH + Trans-Hexadec-2-enoyl-[acyl-carrier protein] => NAD+ + Palmitoyl-ACP (n-C16:0ACP)  (cytosol)

15. 3-oxoacyl-[acyl-carrier-protein] synthase (n-C18:0), EC 2.3.1.41
   H+ + Malonyl-[acyl-carrier protein] + Palmitoyl-ACP (n-C16:0ACP) => 3-Oxooctadecanoyl-[acyl-carrier protein] + Acyl carrier protein + CO2  (cytosol)
   Genes: WP_066078766.1

16. 3-oxoacyl-[acyl-carrier-protein] reductase (n-C18:0), EC 1.1.1.100
   3-Oxooctadecanoyl-[acyl-carrier protein] + H+ + NADPH <=> (R)-3-Hydroxyoctadecanoyl-[acyl-carrier protein] + NADP+  (cytosol)
   Genes: WP_066081920.1 or WP_066082537.1

17. 3-hydroxyacyl-[acyl-carrier-protein] dehydratase (n-C18:0), EC 4.2.1.61
   (R)-3-Hydroxyoctadecanoyl-[acyl-carrier protein] => H2O + Trans-octadec-2-enoyl-[acyl-carrier protein]  (cytosol)

18. Enoyl-[acyl-carrier-protein] reductase (NADH) (n-C18:0), EC 1.3.1.9
   H+ + NADH + Trans-octadec-2-enoyl-[acyl-carrier protein] => NAD+ + Octadecanoyl-ACP (n-C18:0ACP)  (cytosol)

19. Acyl-[acyl-carrier-protein] synthetase  (n-C14:1), EC 6.2.1.20
   Acyl carrier protein + ATP + Tetradecenoate (n-C14:1) => AMP + Diphosphate + Cis-tetradec-7-enoyl-[acyl-carrier protein] (n-C14:1)  (cytosol)
   Genes: WP_066080668.1

20. 3-oxoacyl-[acyl-carrier-protein] synthase (n-C16:1), EC 2.3.1.41
   H+ + Malonyl-[acyl-carrier protein] + Cis-tetradec-7-enoyl-[acyl-carrier protein] (n-C14:1) => 3-oxo-cis-palm-9-eoyl-[acyl-carrier protein] + Acyl carrier protein + CO2  (cytosol)
   Genes: WP_066078766.1

21. 3-oxoacyl-[acyl-carrier-protein] reductase (n-C16:1), EC 1.1.1.100
   3-oxo-cis-palm-9-eoyl-[acyl-carrier protein] + H+ + NADPH => (R)-3-hydroxy-cis-palm-9-eoyl-[acyl-carrier protein] + NADP+  (cytosol)
   Genes: WP_066081920.1 or WP_066082537.1

22. 3-hydroxyacyl-[acyl-carrier-protein] dehydratase (n-C16:1), EC 4.2.1.61
   (R)-3-hydroxy-cis-palm-9-eoyl-[acyl-carrier protein] => H2O + Trans-3-cis-9-palmitoleoyl-[acyl-carrier protein]  (cytosol)

23. Enoyl-[acyl-carrier-protein] reductase (NADH) (n-C16:1), EC 1.3.1.9
   H+ + NADH + Trans-3-cis-9-palmitoleoyl-[acyl-carrier protein] => Cis-hexadec-9-enoyl-[acyl-carrier protein] (n-C16:1) + NAD+  (cytosol)

24. 3-oxoacyl-[acyl-carrier-protein] synthase (n-C18:1), EC 2.3.1.179
   H+ + Cis-hexadec-9-enoyl-[acyl-carrier protein] (n-C16:1) + Malonyl-[acyl-carrier protein] => 3-oxo-cis-vacc-11-enoyl-[acyl-carrier protein] + Acyl carrier protein + CO2  (cytosol)
   Genes: WP_066078766.1

25. 3-oxoacyl-[acyl-carrier-protein] reductase (n-C18:1), EC 1.1.1.100
   3-oxo-cis-vacc-11-enoyl-[acyl-carrier protein] + H+ + NADPH => (R)-3-hydroxy-cis-vacc-11-enoyl-[acyl-carrier protein] + NADP+  (cytosol)
   Genes: WP_066081920.1 or WP_066082537.1

26. 3-hydroxyacyl-[acyl-carrier-protein] dehydratase (n-C18:1), EC 4.2.1.61
   (R)-3-hydroxy-cis-vacc-11-enoyl-[acyl-carrier protein] => H2O + Trans-3-cis-11-vacceoyl-[acyl-carrier protein]  (cytosol)

27. Enoyl-[acyl-carrier-protein] reductase (NADH) (n-C18:1), EC 1.3.1.9
   H+ + NADH + Trans-3-cis-11-vacceoyl-[acyl-carrier protein] => NAD+ + Cis-octadec-11-enoyl-[acyl-carrier protein] (n-C18:1)  (cytosol)

28. Acyl-[acyl-carrier-protein] synthetase  (n-C16:0), EC 6.2.1.20
   Acyl carrier protein + ATP + Hexadecanoate (n-C16:0) => AMP + Palmitoyl-ACP (n-C16:0ACP) + Diphosphate  (cytosol)
   Genes: WP_066080668.1

29. Acyl-[acyl-carrier-protein] synthetase  (n-C16:1)
   Acyl carrier protein + ATP + Hexadecenoate (n-C16:1) => AMP + Cis-hexadec-9-enoyl-[acyl-carrier protein] (n-C16:1) + Diphosphate  (cytosol)
   Genes: WP_066080668.1

30. Acyl-[acyl-carrier-protein] synthetase  (n-C18:1)
   Acyl carrier protein + ATP + Octadecenoate (n-C18:1) => AMP + Cis-octadec-11-enoyl-[acyl-carrier protein] (n-C18:1) + Diphosphate  (cytosol)
   Genes: WP_066080668.1

31. Acyl-[acyl-carrier-protein] synthetase  (n-C12:0), EC 6.2.1.
   Acyl carrier protein + ATP + Dodecanoate (n-C12:0) => AMP + Dodecanoyl-ACP (n-C12:0ACP) + Diphosphate  (cytosol)
   Genes: WP_066080668.1

32. 3-oxoacyl-[acyl-carrier-protein] synthase (n-C14:0), EC 2.3.1.86
   Dodecanoyl-ACP (n-C12:0ACP) + H+ + Malonyl-[acyl-carrier protein] => 3-Oxotetradecanoyl-[acyl-carrier protein] + Acyl carrier protein + CO2  (cytosol)
   Genes: WP_066078766.1

33. 3-oxoacyl-[acyl-carrier-protein] reductase (n-C14:0), EC 2.3.1.86
   3-Oxotetradecanoyl-[acyl-carrier protein] + H+ + NADPH <=> (R)-3-Hydroxytetradecanoyl-[acyl-carrier protein] + NADP+  (cytosol)
   Genes: WP_066081920.1 or WP_066082537.1

34. Acyl-[acyl-carrier-protein] synthetase  (n-C10:0), EC 6.2.1.20
   Acyl carrier protein + ATP + Decanoate (n-C10:0) => AMP + Decanoyl-ACP (n-C10:0ACP) + Diphosphate  (cytosol)
   Genes: WP_066080668.1

35. 3-oxoacyl-[acyl-carrier-protein] synthase (n-C12:0), EC 2.3.1.86
   Decanoyl-ACP (n-C10:0ACP) + H+ + Malonyl-[acyl-carrier protein] => 3-Oxododecanoyl-[acyl-carrier protein] + Acyl carrier protein + CO2  (cytosol)
   Genes: WP_066078766.1

36. 3-oxoacyl-[acyl-carrier-protein] reductase (n-C12:0), EC 2.3.1.86
   3-Oxododecanoyl-[acyl-carrier protein] + H+ + NADPH <=> (R)-3-Hydroxydodecanoyl-[acyl-carrier protein] + NADP+  (cytosol)
   Genes: WP_066081920.1 or WP_066082537.1

37. Acyl-[acyl-carrier-protein] synthetase  (n-C8:0), EC 6.2.1.
   Acyl carrier protein + ATP + Octanoate (n-C8:0) => AMP + Octanoyl-ACP (n-C8:0ACP) + Diphosphate  (cytosol)
   Genes: WP_066080668.1

38. 3-oxoacyl-[acyl-carrier-protein] synthase (n-C10:0), EC 2.3.1.86
   H+ + Malonyl-[acyl-carrier protein] + Octanoyl-ACP (n-C8:0ACP) => 3-Oxodecanoyl-[acyl-carrier protein] + Acyl carrier protein + CO2  (cytosol)
   Genes: WP_066078766.1

39. 3-oxoacyl-[acyl-carrier-protein] reductase (n-C10:0), EC 2.3.1.86
   3-Oxodecanoyl-[acyl-carrier protein] + H+ + NADPH <=> (R)-3-Hydroxydecanoyl-[acyl-carrier protein] + NADP+  (cytosol)
   Genes: WP_066081920.1 or WP_066082537.1

40. 3-hydroxyacyl-[acyl-carrier-protein] dehydratase (n-C10:0), EC 4.2.1.59
   (R)-3-Hydroxydecanoyl-[acyl-carrier protein] => H2O + Trans-Dec-2-enoyl-[acyl-carrier protein]  (cytosol)

41. Trans-2-decenoyl-ACP isomerase
   Trans-Dec-2-enoyl-[acyl-carrier protein] <=> Cis-dec-3-enoyl-[acyl-carrier protein] (n-C10:1)  (cytosol)

42. 3-oxoacyl-[acyl-carrier-protein] synthase (n-C12:1), EC 2.3.1.41
   Cis-dec-3-enoyl-[acyl-carrier protein] (n-C10:1) + H+ + Malonyl-[acyl-carrier protein] => 3-oxo-cis-dodec-5-enoyl-[acyl-carrier protein] + Acyl carrier protein + CO2  (cytosol)
   Genes: WP_066078766.1

43. 3-oxoacyl-[acyl-carrier-protein] reductase (n-C12:1), EC 1.1.1.100
   3-oxo-cis-dodec-5-enoyl-[acyl-carrier protein] + H+ + NADPH => (R)-3-hydroxy-cis-dodec-5-enoyl-[acyl-carrier protein] + NADP+  (cytosol)
   Genes: WP_066081920.1 or WP_066082537.1

44. 3-hydroxyacyl-[acyl-carrier-protein] dehydratase (n-C12:1), EC 4.2.1.61
   (R)-3-hydroxy-cis-dodec-5-enoyl-[acyl-carrier protein] => H2O + Trans-3-cis-5-dodecenoyl-[acyl-carrier protein]  (cytosol)

45. Enoyl-[acyl-carrier-protein] reductase (NADH) (n-C12:1), EC 1.3.1.9
   H+ + NADH + Trans-3-cis-5-dodecenoyl-[acyl-carrier protein] => Cis-dodec-5-enoyl-[acyl-carrier protein] (n-C12:1) + NAD+  (cytosol)

46. 3-oxoacyl-[acyl-carrier-protein] synthase (n-C14:1), EC 2.3.1.41
   Cis-dodec-5-enoyl-[acyl-carrier protein] (n-C12:1) + H+ + Malonyl-[acyl-carrier protein] => 3-oxo-cis-myristol-7-eoyl-[acyl-carrier protein] + Acyl carrier protein + CO2  (cytosol)
   Genes: WP_066078766.1

47. 3-oxoacyl-[acyl-carrier-protein] reductase (n-C14:1), EC 1.1.1.100
   3-oxo-cis-myristol-7-eoyl-[acyl-carrier protein] + H+ + NADPH => (R)-3-hydroxy-cis-myristol-7-eoyl-[acyl-carrier protein] + NADP+  (cytosol)
   Genes: WP_066081920.1 or WP_066082537.1

48. 3-hydroxyacyl-[acyl-carrier-protein] dehydratase (n-C14:1), EC 4.2.1.61
   (R)-3-hydroxy-cis-myristol-7-eoyl-[acyl-carrier protein] => H2O + Trans-3-cis-7-myristoleoyl-[acyl-carrier protein]  (cytosol)

49. Enoyl-[acyl-carrier-protein] reductase (NADH) (n-C14:1), EC 1.3.1.9
   H+ + NADH + Trans-3-cis-7-myristoleoyl-[acyl-carrier protein] => NAD+ + Cis-tetradec-7-enoyl-[acyl-carrier protein] (n-C14:1)  (cytosol)

50. Enoyl-[acyl-carrier-protein] reductase (NADPH) (n-C4:0), EC 2.3.1.86
   But-2-enoyl-[acyl-carrier protein] + H+ + NADPH => Butyryl-ACP (n-C4:0ACP) + NADP+  (cytosol)

51. D-alanine-D-alanine ligase (reversible), EC 6.3.2.4
   2 D-Alanine + ATP <=> ADP + D-Alanyl-D-alanine + H+ + Phosphate  (cytosol)
   Genes: WP_066079815.1 or WP_083523052.1

52. UDP-N-acetylmuramoyl-L-alanyl-D-glutamyl-meso-2,6-diaminopimeloyl-D-alanyl-D-alanine synthetase, EC 6.3.2.10
   D-Alanyl-D-alanine + ATP + UDP-N-acetylmuramoyl-L-alanyl-D-gamma-glutamyl-meso-2,6-diaminopimelate => ADP + H+ + Phosphate + UDP-N-acetylmuramoyl-L-alanyl-D-glutamyl-meso-2,6-diaminopimeloyl-D-alanyl-D-alanine  (cytosol)
   Genes: WP_066080706.1

53. Phospho-N-acetylmuramoyl-pentapeptide-transferase (meso-2,6-diaminopimelate), EC 2.7.8.13
   Undecaprenyl phosphate + UDP-N-acetylmuramoyl-L-alanyl-D-glutamyl-meso-2,6-diaminopimeloyl-D-alanyl-D-alanine => Undecaprenyl-diphospho-N-acetylmuramoyl-L-alanyl-D-glutamyl-meso-2,6-diaminopimeloyl-D-alanyl-D-alanine + UMP  (cytosol)
   Genes: WP_066080708.1

54. UDP-N-acetylglucosamine-N-acetylmuramyl-(pentapeptide)pyrophosphoryl-undecaprenol N-acetylglucosamine transferase, EC 2.4.1.227
   UDP-N-acetyl-D-glucosamine + Undecaprenyl-diphospho-N-acetylmuramoyl-L-alanyl-D-glutamyl-meso-2,6-diaminopimeloyl-D-alanyl-D-alanine => H+ + Undecaprenyl-diphospho-N-acetylmuramoyl-(N-acetylglucosamine)-L-ala-D-glu-meso-2,6-diaminopimeloyl-D-ala-D-ala + UDP  (cytosol)
   Genes: WP_066080714.1

55. Ethanolamine ammonia-lyase, EC 4.3.1.7
   Ethanolamine => Acetaldehyde + Ammonium  (cytosol)

56. Fatty-acid-CoA ligase (decanoate transport via vectoral Co-A coupling)
   ATP [cytosol] + CoA [cytosol] + Decanoate (n-C10:0) [periplasm] + H+ [periplasm] => AMP [cytosol] + Decanoyl-CoA (n-C10:0CoA) [cytosol] + H+ [cytosol] + Diphosphate [cytosol]
   Genes: WP_066081299.1

57. Fatty-acid-CoA thioesterase (decanoate), EC 3.1.2.2
   Decanoyl-CoA (n-C10:0CoA) + H2O => CoA + Decanoate (n-C10:0) + H+  (cytosol)
   Genes: WP_083523101.1

58. Fatty-acid-CoA ligase (dodecanoate transport via vectoral Co-A coupling)
   ATP [cytosol] + CoA [cytosol] + Dodecanoate (n-C12:0) [periplasm] + H+ [periplasm] => AMP [cytosol] + Dodecanoyl-CoA (n-C12:0CoA) [cytosol] + H+ [cytosol] + Diphosphate [cytosol]
   Genes: WP_066081299.1

59. Fatty-acid-CoA thioesterase (dodecanoate), EC 3.1.2.2
   Dodecanoyl-CoA (n-C12:0CoA) + H2O => CoA + Dodecanoate (n-C12:0) + H+  (cytosol)
   Genes: WP_083523101.1

60. Fatty-acid-CoA ligase (tetradecanoate transport via vectoral Co-A coupling)
   ATP [cytosol] + CoA [cytosol] + H+ [periplasm] + Tetradecanoate (n-C14:0) [periplasm] => AMP [cytosol] + H+ [cytosol] + Diphosphate [cytosol] + Tetradecanoyl-CoA (n-C14:0CoA) [cytosol]
   Genes: WP_066081299.1

61. Fatty-acid-CoA thioesterase (tetradecanoate), EC 3.1.2.2
   H2O + Tetradecanoyl-CoA (n-C14:0CoA) => CoA + H+ + Tetradecanoate (n-C14:0)  (cytosol)
   Genes: WP_083523101.1

62. Fatty-acid-CoA ligase (tetradecenoate transport via vectoral Co-A coupling)
   ATP [cytosol] + CoA [cytosol] + H+ [periplasm] + Tetradecenoate (n-C14:1) [periplasm] => AMP [cytosol] + H+ [cytosol] + Diphosphate [cytosol] + Tetradecenoyl-CoA (n-C14:1CoA) [cytosol]
   Genes: WP_066081299.1

63. Fatty-acid-CoA thioesterase (tetradecenoate)
   H2O + Tetradecenoyl-CoA (n-C14:1CoA) => CoA + H+ + Tetradecenoate (n-C14:1)  (cytosol)
   Genes: WP_083523101.1

64. Fatty-acid-CoA ligase (hexadecanoate transport via vectoral Co-A coupling)
   ATP [cytosol] + CoA [cytosol] + H+ [periplasm] + Hexadecanoate (n-C16:0) [periplasm] => AMP [cytosol] + H+ [cytosol] + Palmitoyl-CoA (n-C16:0CoA) [cytosol] + Diphosphate [cytosol]
   Genes: WP_066081299.1

65. Fatty-acid-CoA thioesterase (hexadecanoate), EC 3.1.2.22
   H2O + Palmitoyl-CoA (n-C16:0CoA) => CoA + H+ + Hexadecanoate (n-C16:0)  (cytosol)
   Genes: WP_083523101.1

66. Fatty-acid-CoA ligase (hexadecenoate transport via vectoral Co-A coupling)
   ATP [cytosol] + CoA [cytosol] + H+ [periplasm] + Hexadecenoate (n-C16:1) [periplasm] => AMP [cytosol] + H+ [cytosol] + Hexadecenoyl-CoA (n-C16:1CoA) [cytosol] + Diphosphate [cytosol]
   Genes: WP_066081299.1

67. Fatty-acid-CoA thioesterase (hexadecenoate)
   H2O + Hexadecenoyl-CoA (n-C16:1CoA) => CoA + H+ + Hexadecenoate (n-C16:1)  (cytosol)
   Genes: WP_083523101.1

68. Fatty-acid-CoA ligase (octadecanoate transport via vectoral Co-A coupling)
   ATP [cytosol] + CoA [cytosol] + H+ [periplasm] + Octadecanoate (n-C18:0) [periplasm] => AMP [cytosol] + H+ [cytosol] + Diphosphate [cytosol] + Stearoyl-CoA (n-C18:0CoA) [cytosol]
   Genes: WP_066081299.1

69. Fatty-acid-CoA thioesterase (octadecanoate), EC 3.1.2.2
   H2O + Stearoyl-CoA (n-C18:0CoA) => CoA + H+ + Octadecanoate (n-C18:0)  (cytosol)
   Genes: WP_083523101.1

70. Fatty-acid-CoA ligase (octadecenoate transport via vectoral Co-A coupling)
   ATP [cytosol] + CoA [cytosol] + H+ [periplasm] + Octadecenoate (n-C18:1) [periplasm] => AMP [cytosol] + H+ [cytosol] + Octadecenoyl-CoA (n-C18:1CoA) [cytosol] + Diphosphate [cytosol]
   Genes: WP_066081299.1

71. Fatty-acid-CoA thioesterase (octadecenoate)
   H2O + Octadecenoyl-CoA (n-C18:1CoA) => CoA + H+ + Octadecenoate (n-C18:1)  (cytosol)
   Genes: WP_083523101.1

72. Fatty-acid-CoA ligase (hexanoate transport via vectoral Co-A coupling)
   ATP [cytosol] + CoA [cytosol] + H+ [periplasm] + Hexanoate (n-C6:0) [periplasm] => AMP [cytosol] + H+ [cytosol] + Hexanoyl-CoA (n-C6:0CoA) [cytosol] + Diphosphate [cytosol]
   Genes: WP_066081299.1

73. Fatty-acid-CoA thioesterase (hexanoate)
   H2O + Hexanoyl-CoA (n-C6:0CoA) => CoA + H+ + Hexanoate (n-C6:0)  (cytosol)
   Genes: WP_083523101.1

74. Fatty-acid-CoA ligase (octanoate transport via vectoral Co-A coupling)
   ATP [cytosol] + CoA [cytosol] + H+ [periplasm] + Octanoate (n-C8:0) [periplasm] => AMP [cytosol] + H+ [cytosol] + Octanoyl-CoA (n-C8:0CoA) [cytosol] + Diphosphate [cytosol]
   Genes: WP_066081299.1

75. Fatty-acid-CoA thioesterase (octanoate)
   H2O + Octanoyl-CoA (n-C8:0CoA) => CoA + H+ + Octanoate (n-C8:0)  (cytosol)
   Genes: WP_083523101.1

76. Glucosamine-1-phosphate N-acetyltransferase, EC 2.3.1.157
   Acetyl-CoA + D-Glucosamine 1-phosphate => N-Acetyl-D-glucosamine 1-phosphate + CoA + H+  (cytosol)
   Genes: WP_083522917.1

77. UDP-N-acetylglucosamine diphosphorylase, EC 2.7.7.23
   N-Acetyl-D-glucosamine 1-phosphate + H+ + UTP => Diphosphate + UDP-N-acetyl-D-glucosamine  (cytosol)
   Genes: WP_083522917.1

78. UDP-N-acetylglucosamine 1-carboxyvinyltransferase, EC 2.5.1.7
   Phosphoenolpyruvate + UDP-N-acetyl-D-glucosamine => Phosphate + UDP-N-acetyl-3-O-(1-carboxyvinyl)-D-glucosamine  (cytosol)
   Genes: WP_066079809.1

79. UDP-N-acetylenolpyruvoylglucosamine reductase, EC 1.3.1.98
   H+ + NADPH + UDP-N-acetyl-3-O-(1-carboxyvinyl)-D-glucosamine => NADP+ + UDP-N-acetylmuramate  (cytosol)
   Genes: WP_066081853.1

80. UDP-N-acetylmuramoyl-L-alanine synthetase, EC 6.3.2.8
   L-Alanine + ATP + UDP-N-acetylmuramate => ADP + H+ + Phosphate + UDP-N-acetylmuramoyl-L-alanine  (cytosol)
   Genes: WP_066080717.1

81. UDP-N-acetylmuramoyl-L-alanyl-D-glutamate synthetase, EC 6.3.2.9
   ATP + D-Glutamate + UDP-N-acetylmuramoyl-L-alanine => ADP + H+ + Phosphate + UDP-N-acetylmuramoyl-L-alanyl-D-glutamate  (cytosol)
   Genes: WP_083523085.1

82. UDP-N-acetylmuramoyl-L-alanyl-D-glutamyl-meso-2,6-diaminopimelate synthetase, EC 6.3.2.13
   Meso-2,6-Diaminoheptanedioate + ATP + UDP-N-acetylmuramoyl-L-alanyl-D-glutamate => ADP + H+ + Phosphate + UDP-N-acetylmuramoyl-L-alanyl-D-gamma-glutamyl-meso-2,6-diaminopimelate  (cytosol)
   Genes: WP_066078864.1 or WP_066080704.1

83. Alpha-D-glucose cytidylyltransferase, EC 2.7.7.33
   CTP + D-Glucose 1-phosphate + H+ <=> Diphosphate + CDP-glucose  (cytosol)

84. CDP glucose 4 6 dehydratase, EC 4.2.1.45
   CDP-glucose => H2O + CDP-4-dehydro-6-deoxy-D-glucose  (cytosol)

85. CDP 4 dehydro 6 deoxyglucose reductase
   H+ + NADH + CDP-4-dehydro-6-deoxy-D-glucose => H2O + NAD+ + CDP-4-dehydro-3-6-dideoxy-D-glucose  (cytosol)

86. CDP abequose synthase
   H+ + NADH + CDP-4-dehydro-3-6-dideoxy-D-glucose => NAD+ + CDP-abequose  (cytosol)

87. Abequosyl transferase
   CDP-abequose + Undecaprenyl diphosphate galactose-rhamnose-mannose => CDP + H+ + Undecaprenyl diphosphate galactose-rhamnose-mannose-abequose  (cytosol)

88. O-antigen Acetyl-Transferase
   Acetyl-CoA + Undecaprenyl diphosphate galactose-rhamnose-mannose-abequose => CoA + Undecaprenyl diphosphate galactose-rhamnose-mannose-abequose-acetyl  (cytosol)

89. Glucose-1-phosphate thymidylyltransferase, EC 2.7.7.24
   DTTP + D-Glucose 1-phosphate + H+ => DTDPglucose + Diphosphate  (cytosol)
   Genes: WP_066079527.1 or WP_066081734.1

90. DTDPglucose 4,6-dehydratase, EC 4.2.1.46
   DTDPglucose => DTDP-4-dehydro-6-deoxy-D-glucose + H2O  (cytosol)
   Genes: WP_066079507.1

91. DTDP-4-dehydrorhamnose 3,5-epimerase, EC 5.1.3.13
   DTDP-4-dehydro-6-deoxy-D-glucose => DTDP-4-dehydro-6-deoxy-L-mannose  (cytosol)
   Genes: WP_066079524.1

92. DTDP-4-dehydrorhamnose reductase, EC 1.1.1.133
   DTDP-4-dehydro-6-deoxy-L-mannose + H+ + NADPH => DTDP-L-rhamnose + NADP+  (cytosol)
   Genes: WP_066079882.1

93. Rhamnosyl transferase
   DTDP-L-rhamnose + Undecaprenyl diphosphate galactose => DTDP + H+ + Undecaprenyl diphosphate galactose-rhamnose  (cytosol)

94. Mannosyl transferase
   GDP-D-mannose + Undecaprenyl diphosphate galactose-rhamnose => GDP + H+ + Undecaprenyl diphosphate galactose-rhamnose-mannose  (cytosol)

95. UTP-glucose-1-phosphate uridylyltransferase (irreversible), EC 2.7.7.9
   D-Glucose 1-phosphate + H+ + UTP => Diphosphate + UDPglucose  (cytosol)
   Genes: WP_066082052.1

96. UDPglucose 6-dehydrogenase, EC 1.1.1.22
   H2O + 2 NAD+ + UDPglucose => 3 H+ + 2 NADH + UDP-D-glucuronate  (cytosol)
   Genes: WP_066081302.1

97. Glutamine-fructose-6-phosphate transaminase, EC 2.6.1.16
   D-Fructose 6-phosphate + L-Glutamine => D-Glucosamine 6-phosphate + L-Glutamate  (cytosol)
   Genes: WP_066080555.1

98. Phosphoglucosamine mutase, EC 5.4.2.10
   D-Glucosamine 1-phosphate <=> D-Glucosamine 6-phosphate  (cytosol)
   Genes: WP_066081893.1

99. Glutamate racemase, EC 5.1.1.3
   D-Glutamate <=> L-Glutamate  (cytosol)
   Genes: WP_066078363.1

100. Mannose-1-phosphate guanylyltransferase (GDP), EC 2.7.7.22
   GDP + H+ + D-Mannose 1-phosphate => GDP-D-mannose + Phosphate  (cytosol)
   Genes: WP_066079859.1

101. Myo-inositol 1-phosphatase, EC 3.1.3.25
   H2O + 1D-myo-Inositol 1-phosphate => Myo-Inositol + Phosphate  (cytosol)
   Genes: WP_066078465.1 or WP_066081911.1

102. Murein polymerizing transglycosylase
   2 Undecaprenyl-diphospho-N-acetylmuramoyl-(N-acetylglucosamine)-L-ala-D-glu-meso-2,6-diaminopimeloyl-D-ala-D-ala => 2 H+ + Two linked disacharide pentapeptide murein units (uncrosslinked, middle of chain) + 2 Undecaprenyl diphosphate  (extracellular space)
   Genes: WP_066082243.1

103. Murein crosslinking transpeptidase 1A:(A2pm->D-ala) (periplasm)
   Two linked disacharide pentapeptide murein units (uncrosslinked, middle of chain) => D-Alanine + Two disacharide linked murein units, pentapeptide crosslinked tetrapeptide (A2pm->D-ala) (middle of chain)  (extracellular space)
   Genes: WP_066082243.1

104. Murein crosslinking transpeptidase 1B:(A2pm->A2pm) (periplasm)
   Two linked disacharide pentapeptide murein units (uncrosslinked, middle of chain) => D-Alanyl-D-alanine + Two disacharide linked murein units, pentapeptide corsslinked tripeptide (A2pm->A2pm) (middle of chain)  (extracellular space)
   Genes: WP_066082243.1

105. Murein polymerizing transglycosylase 2 (three linked units)
   Two linked disacharide pentapeptide murein units (uncrosslinked, middle of chain) + Undecaprenyl-diphospho-N-acetylmuramoyl-(N-acetylglucosamine)-L-ala-D-glu-meso-2,6-diaminopimeloyl-D-ala-D-ala => H+ + Three linked disacharide pentapeptide murein units (uncrosslinked, middle of chain) + Undecaprenyl diphosphate  (extracellular space)
   Genes: WP_066082243.1

106. Murein crosslinking transpeptidase 1A:(A2pm->D-ala) (periplasm)
   Three linked disacharide pentapeptide murein units (uncrosslinked, middle of chain) => 2 D-Alanine + Three disacharide linked murein units (pentapeptide crosslinked tetrapeptide (A2pm->D-ala) tetrapeptide corsslinked tetrapeptide (A2pm->D-ala)) (middle of chain)  (extracellular space)
   Genes: WP_066082243.1

107. Undecaprenyl-diphosphatase
   H2O + Undecaprenyl diphosphate => H+ + Phosphate + Undecaprenyl phosphate  (cytosol)
   Genes: WP_066082303.1

108. Undecaprenol-phosphate galactosephosphotransferase
   2 H+ + Undecaprenyl phosphate + UDPgalactose => UMP + Undecaprenyl diphosphate galactose  (cytosol)

Genes: WP_066081920.1, WP_066082537.1, WP_066078766.1, WP_066080668.1, WP_066079815.1, WP_083523052.1, WP_083523101.1, WP_066081299.1, WP_083522917.1, WP_066079527.1, WP_066081734.1, WP_066082052.1, WP_066080555.1, WP_066078363.1, WP_066079859.1, WP_066082243.1, WP_066078465.1, WP_066081911.1, WP_066080708.1, WP_066081893.1, WP_066079524.1, WP_066079882.1, WP_066079507.1, WP_066078864.1, WP_066080704.1, WP_066079809.1, WP_066080714.1, WP_083523085.1, WP_066080717.1, WP_066081853.1, WP_066082303.1, WP_066081302.1, WP_066080706.1

Subsystem: Cell Envelope Biosynthesis